Organism: Pseudonocardia petroleophila. Proteins placed by automatic annotation (unreviewed entries).

Sub-pathway: UDP from UMP (UMPK route)
Step 1 of 1: UMP kinase (EC 2.7.4.22). Genes: pyrH (H6H00_31055, A0A7G7MI01)
  UMP + ATP = UDP + ADP [RHEA:24400]

Sub-pathway: CTP from UDP
Step 2 of 2: CTP synthase (glutamine hydrolyzing) (EC 6.3.4.2). Genes: pyrG (H6H00_25425, A0A7G7MF77)
  UTP + L-glutamine + ATP + H2O = CTP + L-glutamate + ADP + phosphate + 2 H(+) [RHEA:26426]
  L-glutamine + H2O = L-glutamate + NH4(+) [RHEA:15889]
  UTP + NH4(+) + ATP = CTP + ADP + phosphate + 2 H(+) [RHEA:16597]

Pathway: CTP biosynthesis via de novo pathway (pyrimidine metabolism) in Pseudonocardia petroleophila.
